Cell Envelope Biosynthesis in Gelidibacter mesophilus DSM 14095
Subsystem of EMBL GEMs Gelidibacter mesophilus DSM 14095, a genome-scale metabolic model of Gelidibacter mesophilus DSM 14095. It holds 114 reactions and 41 genes.
The model file names no subsystems; reactions are grouped by the subsystem or pathway that their identifiers have in BiGG, VMH, KEGG or MetaCyc, so a group may be only a fragment of its pathway.

- Acetoacetyl-ACP + H+ + Nicotinamide adenine dinucleotide phosphate - reduced <-> (3R)-3-Hydroxyacyl-[acyl-carrier protein] + Nicotinamide adenine dinucleotide phosphate in the cytosol. 3-oxoacyl-[acyl-carrier-protein] reductase (n-C4:0) (EC 1.1.1.100), encoded by WP_027126396.1 or WP_027126785.1 or WP_027127264.1 or WP_084647671.1.
- (3R)-3-Hydroxyacyl-[acyl-carrier protein] -> But-2-enoyl-[acyl-carrier protein] + H2O in the cytosol. 3-hydroxyacyl-[acyl-carrier-protein] dehydratase (n-C4:0) (EC 4.2.1.58), encoded by WP_051210031.1.
- But-2-enoyl-[acyl-carrier protein] + H+ + Nicotinamide adenine dinucleotide - reduced -> Butyryl-ACP (n-C4:0ACP) + Nicotinamide adenine dinucleotide in the cytosol. Enoyl-[acyl-carrier-protein] reductase (NADH) (n-C4:0) (EC 2.3.1.-), encoded by WP_027125537.1 or WP_027126700.1.
- Butyryl-ACP (n-C4:0ACP) + H+ + Malonyl-[acyl-carrier protein] -> 3-Oxohexanoyl-[acyl-carrier protein] + Acyl carrier protein + CO2 in the cytosol. 3-oxoacyl-[acyl-carrier-protein] synthase (n-C6:0) (EC 2.3.1.86), encoded by WP_027125337.1 or WP_027127619.1 or WP_027127648.1 or WP_027127651.1 or WP_027127676.1.
- 3-Oxohexanoyl-[acyl-carrier protein] + H+ + Nicotinamide adenine dinucleotide phosphate - reduced <-> (R)-3-Hydroxyhexanoyl-[acyl-carrier protein] + Nicotinamide adenine dinucleotide phosphate in the cytosol. 3-oxoacyl-[acyl-carrier-protein] reductase (n-C6:0) (EC 2.3.1.86), encoded by WP_027126396.1 or WP_027126785.1 or WP_027127264.1 or WP_084647671.1.
- (R)-3-Hydroxyhexanoyl-[acyl-carrier protein] -> H2O + Trans-Hex-2-enoyl-[acyl-carrier protein] in the cytosol. 3-hydroxyacyl-[acyl-carrier-protein] dehydratase (n-C6:0) (EC 4.2.1.59), encoded by WP_051210031.1.
- H+ + Nicotinamide adenine dinucleotide - reduced + Trans-Hex-2-enoyl-[acyl-carrier protein] -> Hexanoyl-ACP (n-C6:0ACP) + Nicotinamide adenine dinucleotide in the cytosol. Enoyl-[acyl-carrier-protein] reductase (NADH) (n-C6:0) (EC 2.3.1.-), encoded by WP_027125537.1 or WP_027126700.1.
- H+ + Hexanoyl-ACP (n-C6:0ACP) + Malonyl-[acyl-carrier protein] -> 3-Oxooctanoyl-[acyl-carrier protein] + Acyl carrier protein + CO2 in the cytosol. 3-oxoacyl-[acyl-carrier-protein] synthase (n-C8:0) (EC 2.3.1.86), encoded by WP_027125337.1 or WP_027127619.1 or WP_027127648.1 or WP_027127651.1 or WP_027127676.1.
- 3-Oxooctanoyl-[acyl-carrier protein] + H+ + Nicotinamide adenine dinucleotide phosphate - reduced <-> (R)-3-Hydroxyoctanoyl-[acyl-carrier protein] + Nicotinamide adenine dinucleotide phosphate in the cytosol. 3-oxoacyl-[acyl-carrier-protein] reductase (n-C8:0) (EC 2.3.1.86), encoded by WP_027126396.1 or WP_027126785.1 or WP_027127264.1 or WP_084647671.1.
- (R)-3-Hydroxyoctanoyl-[acyl-carrier protein] -> H2O + Trans-Oct-2-enoyl-[acyl-carrier protein] in the cytosol. 3-hydroxyacyl-[acyl-carrier-protein] dehydratase (n-C8:0) (EC 4.2.1.59), encoded by WP_051210031.1.
- H+ + Nicotinamide adenine dinucleotide - reduced + Trans-Oct-2-enoyl-[acyl-carrier protein] -> Nicotinamide adenine dinucleotide + Octanoyl-ACP (n-C8:0ACP) in the cytosol. Enoyl-[acyl-carrier-protein] reductase (NADH) (n-C8:0) (EC 2.3.1.-), encoded by WP_027125537.1 or WP_027126700.1.
- H+ + Malonyl-[acyl-carrier protein] + Octanoyl-ACP (n-C8:0ACP) -> 3-Oxodecanoyl-[acyl-carrier protein] + Acyl carrier protein + CO2 in the cytosol. 3-oxoacyl-[acyl-carrier-protein] synthase (n-C10:0) (EC 2.3.1.86), encoded by WP_027125337.1 or WP_027127619.1 or WP_027127648.1 or WP_027127651.1 or WP_027127676.1.
- 3-Oxodecanoyl-[acyl-carrier protein] + H+ + Nicotinamide adenine dinucleotide phosphate - reduced <-> (R)-3-Hydroxydecanoyl-[acyl-carrier protein] + Nicotinamide adenine dinucleotide phosphate in the cytosol. 3-oxoacyl-[acyl-carrier-protein] reductase (n-C10:0) (EC 2.3.1.86), encoded by WP_027126396.1 or WP_027126785.1 or WP_027127264.1 or WP_084647671.1.
- (R)-3-Hydroxydecanoyl-[acyl-carrier protein] -> H2O + Trans-Dec-2-enoyl-[acyl-carrier protein] in the cytosol. 3-hydroxyacyl-[acyl-carrier-protein] dehydratase (n-C10:0) (EC 4.2.1.59), encoded by WP_051210031.1.
- H+ + Nicotinamide adenine dinucleotide - reduced + Trans-Dec-2-enoyl-[acyl-carrier protein] -> Decanoyl-ACP (n-C10:0ACP) + Nicotinamide adenine dinucleotide in the cytosol. Enoyl-[acyl-carrier-protein] reductase (NADH) (n-C10:0) (EC 2.3.1.-), encoded by WP_027125537.1 or WP_027126700.1.
- Decanoyl-ACP (n-C10:0ACP) + H+ + Malonyl-[acyl-carrier protein] -> 3-Oxododecanoyl-[acyl-carrier protein] + Acyl carrier protein + CO2 in the cytosol. 3-oxoacyl-[acyl-carrier-protein] synthase (n-C12:0) (EC 2.3.1.86), encoded by WP_027125337.1 or WP_027127619.1 or WP_027127648.1 or WP_027127651.1 or WP_027127676.1.
- 3-Oxododecanoyl-[acyl-carrier protein] + H+ + Nicotinamide adenine dinucleotide phosphate - reduced <-> (R)-3-Hydroxydodecanoyl-[acyl-carrier protein] + Nicotinamide adenine dinucleotide phosphate in the cytosol. 3-oxoacyl-[acyl-carrier-protein] reductase (n-C12:0) (EC 2.3.1.86), encoded by WP_027126396.1 or WP_027126785.1 or WP_027127264.1 or WP_084647671.1.
- (R)-3-Hydroxydodecanoyl-[acyl-carrier protein] -> H2O + Trans-Dodec-2-enoyl-[acyl-carrier protein] in the cytosol. 3-hydroxyacyl-[acyl-carrier-protein] dehydratase (n-C12:0) (EC 4.2.1.59), encoded by WP_051210031.1.
- H+ + Nicotinamide adenine dinucleotide - reduced + Trans-Dodec-2-enoyl-[acyl-carrier protein] -> Dodecanoyl-ACP (n-C12:0ACP) + Nicotinamide adenine dinucleotide in the cytosol. Enoyl-[acyl-carrier-protein] reductase (NADH) (n-C12:0) (EC 2.3.1.-), encoded by WP_027125537.1 or WP_027126700.1.
- Dodecanoyl-ACP (n-C12:0ACP) + H+ + Malonyl-[acyl-carrier protein] -> 3-Oxotetradecanoyl-[acyl-carrier protein] + Acyl carrier protein + CO2 in the cytosol. 3-oxoacyl-[acyl-carrier-protein] synthase (n-C14:0) (EC 2.3.1.86), encoded by WP_027125337.1 or WP_027127619.1 or WP_027127648.1 or WP_027127651.1 or WP_027127676.1.
- 3-Oxotetradecanoyl-[acyl-carrier protein] + H+ + Nicotinamide adenine dinucleotide phosphate - reduced <-> (R)-3-Hydroxytetradecanoyl-[acyl-carrier protein] + Nicotinamide adenine dinucleotide phosphate in the cytosol. 3-oxoacyl-[acyl-carrier-protein] reductase (n-C14:0) (EC 2.3.1.86), encoded by WP_027126396.1 or WP_027126785.1 or WP_027127264.1 or WP_084647671.1.
- (R)-3-Hydroxytetradecanoyl-[acyl-carrier protein] -> H2O + Trans-Tetradec-2-enoyl-[acyl-carrier protein] in the cytosol. 3-hydroxyacyl-[acyl-carrier-protein] dehydratase (n-C14:0) (EC 4.2.1.59), encoded by WP_051210031.1.
- H+ + Nicotinamide adenine dinucleotide - reduced + Trans-Tetradec-2-enoyl-[acyl-carrier protein] -> Myristoyl-ACP (n-C14:0ACP) + Nicotinamide adenine dinucleotide in the cytosol. Enoyl-[acyl-carrier-protein] reductase (NADH) (n-C14:0) (EC 2.3.1.-), encoded by WP_027125537.1 or WP_027126700.1.
- H+ + Malonyl-[acyl-carrier protein] + Myristoyl-ACP (n-C14:0ACP) -> 3-Oxohexadecanoyl-[acyl-carrier protein] + Acyl carrier protein + CO2 in the cytosol. 3-oxoacyl-[acyl-carrier-protein] synthase (n-C16:0) (EC 2.3.1.86), encoded by WP_027125337.1 or WP_027127619.1 or WP_027127648.1 or WP_027127651.1 or WP_027127676.1.
- 3-Oxohexadecanoyl-[acyl-carrier protein] + H+ + Nicotinamide adenine dinucleotide phosphate - reduced <-> R-3-hydroxypalmitoyl-[acyl-carrier protein] + Nicotinamide adenine dinucleotide phosphate in the cytosol. 3-oxoacyl-[acyl-carrier-protein] reductase (n-C16:0) (EC 2.3.1.86), encoded by WP_027126396.1 or WP_027126785.1 or WP_027127264.1 or WP_084647671.1.
- R-3-hydroxypalmitoyl-[acyl-carrier protein] -> H2O + Trans-Hexadec-2-enoyl-[acyl-carrier protein] in the cytosol. 3-hydroxyacyl-[acyl-carrier-protein] dehydratase (n-C16:0) (EC 4.2.1.59), encoded by WP_051210031.1.
- H+ + Nicotinamide adenine dinucleotide - reduced + Trans-Hexadec-2-enoyl-[acyl-carrier protein] -> Nicotinamide adenine dinucleotide + Palmitoyl-ACP (n-C16:0ACP) in the cytosol. Enoyl-[acyl-carrier-protein] reductase (NADH) (n-C16:0) (EC 1.3.1.9), encoded by WP_027125537.1 or WP_027126700.1.
- H+ + Malonyl-[acyl-carrier protein] + Palmitoyl-ACP (n-C16:0ACP) -> 3-Oxooctadecanoyl-[acyl-carrier protein] + Acyl carrier protein + CO2 in the cytosol. 3-oxoacyl-[acyl-carrier-protein] synthase (n-C18:0) (EC 2.3.1.41), encoded by WP_027125337.1 or WP_027127619.1 or WP_027127648.1 or WP_027127651.1 or WP_027127676.1.
- 3-Oxooctadecanoyl-[acyl-carrier protein] + H+ + Nicotinamide adenine dinucleotide phosphate - reduced <-> (R)-3-Hydroxyoctadecanoyl-[acyl-carrier protein] + Nicotinamide adenine dinucleotide phosphate in the cytosol. 3-oxoacyl-[acyl-carrier-protein] reductase (n-C18:0) (EC 1.1.1.100), encoded by WP_027126396.1 or WP_027126785.1 or WP_027127264.1 or WP_084647671.1.
- (R)-3-Hydroxyoctadecanoyl-[acyl-carrier protein] -> H2O + Trans-octadec-2-enoyl-[acyl-carrier protein] in the cytosol. 3-hydroxyacyl-[acyl-carrier-protein] dehydratase (n-C18:0) (EC 4.2.1.61), encoded by WP_051210031.1.
- H+ + Nicotinamide adenine dinucleotide - reduced + Trans-octadec-2-enoyl-[acyl-carrier protein] -> Nicotinamide adenine dinucleotide + Octadecanoyl-ACP (n-C18:0ACP) in the cytosol. Enoyl-[acyl-carrier-protein] reductase (NADH) (n-C18:0) (EC 1.3.1.9), encoded by WP_027125537.1 or WP_027126700.1.
- H+ + Nicotinamide adenine dinucleotide phosphate - reduced + Trans-octadec-2-enoyl-[acyl-carrier protein] -> Nicotinamide adenine dinucleotide phosphate + Octadecanoyl-ACP (n-C18:0ACP) in the cytosol. Enoyl-[acyl-carrier-protein] reductase (NADPH) (n-C18:0) (EC 1.3.1.10), encoded by WP_027126700.1.
- Acyl carrier protein + ATP + Tetradecenoate (n-C14:1) -> AMP + Diphosphate + Cis-tetradec-7-enoyl-[acyl-carrier protein] (n-C14:1) in the cytosol. Acyl-[acyl-carrier-protein] synthetase  (n-C14:1) (EC 6.2.1.20), no gene assigned.
- H+ + Malonyl-[acyl-carrier protein] + Cis-tetradec-7-enoyl-[acyl-carrier protein] (n-C14:1) -> 3-oxo-cis-palm-9-eoyl-[acyl-carrier protein] + Acyl carrier protein + CO2 in the cytosol. 3-oxoacyl-[acyl-carrier-protein] synthase (n-C16:1) (EC 2.3.1.41), encoded by WP_027125337.1 or WP_027127619.1 or WP_027127648.1 or WP_027127651.1 or WP_027127676.1.
- 3-oxo-cis-palm-9-eoyl-[acyl-carrier protein] + H+ + Nicotinamide adenine dinucleotide phosphate - reduced -> (R)-3-hydroxy-cis-palm-9-eoyl-[acyl-carrier protein] + Nicotinamide adenine dinucleotide phosphate in the cytosol. 3-oxoacyl-[acyl-carrier-protein] reductase (n-C16:1) (EC 1.1.1.100), encoded by WP_027126396.1 or WP_027126785.1 or WP_027127264.1 or WP_084647671.1.
- (R)-3-hydroxy-cis-palm-9-eoyl-[acyl-carrier protein] -> H2O + Trans-3-cis-9-palmitoleoyl-[acyl-carrier protein] in the cytosol. 3-hydroxyacyl-[acyl-carrier-protein] dehydratase (n-C16:1) (EC 4.2.1.61), encoded by WP_051210031.1.
- H+ + Nicotinamide adenine dinucleotide - reduced + Trans-3-cis-9-palmitoleoyl-[acyl-carrier protein] -> Cis-hexadec-9-enoyl-[acyl-carrier protein] (n-C16:1) + Nicotinamide adenine dinucleotide in the cytosol. Enoyl-[acyl-carrier-protein] reductase (NADH) (n-C16:1) (EC 1.3.1.9), encoded by WP_027125537.1 or WP_027126700.1.
- H+ + Cis-hexadec-9-enoyl-[acyl-carrier protein] (n-C16:1) + Malonyl-[acyl-carrier protein] -> 3-oxo-cis-vacc-11-enoyl-[acyl-carrier protein] + Acyl carrier protein + CO2 in the cytosol. 3-oxoacyl-[acyl-carrier-protein] synthase (n-C18:1) (EC 2.3.1.179), encoded by WP_027125337.1 or WP_027127619.1 or WP_027127648.1 or WP_027127651.1 or WP_027127676.1.
- 3-oxo-cis-vacc-11-enoyl-[acyl-carrier protein] + H+ + Nicotinamide adenine dinucleotide phosphate - reduced -> (R)-3-hydroxy-cis-vacc-11-enoyl-[acyl-carrier protein] + Nicotinamide adenine dinucleotide phosphate in the cytosol. 3-oxoacyl-[acyl-carrier-protein] reductase (n-C18:1) (EC 1.1.1.100), encoded by WP_027126396.1 or WP_027126785.1 or WP_027127264.1 or WP_084647671.1.
- (R)-3-hydroxy-cis-vacc-11-enoyl-[acyl-carrier protein] -> H2O + Trans-3-cis-11-vacceoyl-[acyl-carrier protein] in the cytosol. 3-hydroxyacyl-[acyl-carrier-protein] dehydratase (n-C18:1) (EC 4.2.1.61), encoded by WP_051210031.1.
- H+ + Nicotinamide adenine dinucleotide - reduced + Trans-3-cis-11-vacceoyl-[acyl-carrier protein] -> Nicotinamide adenine dinucleotide + Cis-octadec-11-enoyl-[acyl-carrier protein] (n-C18:1) in the cytosol. Enoyl-[acyl-carrier-protein] reductase (NADH) (n-C18:1) (EC 1.3.1.9), encoded by WP_027125537.1 or WP_027126700.1.
- H+ + Nicotinamide adenine dinucleotide phosphate - reduced + Trans-3-cis-11-vacceoyl-[acyl-carrier protein] -> Nicotinamide adenine dinucleotide phosphate + Cis-octadec-11-enoyl-[acyl-carrier protein] (n-C18:1) in the cytosol. Enoyl-[acyl-carrier-protein] reductase (NADPH) (n-C18:1) (EC 1.3.1.10), encoded by WP_027126700.1.
- Acyl carrier protein + ATP + Octadecanoate (n-C18:0) -> AMP + Octadecanoyl-ACP (n-C18:0ACP) + Diphosphate in the cytosol. Acyl-[acyl-carrier-protein] synthetase  (n-C18:0) (EC 6.2.1.20), no gene assigned.
- Acyl carrier protein + ATP + Dodecanoate (n-C12:0) -> AMP + Dodecanoyl-ACP (n-C12:0ACP) + Diphosphate in the cytosol. Acyl-[acyl-carrier-protein] synthetase  (n-C12:0) (EC 6.2.1.), no gene assigned.
- Dodecanoyl-ACP (n-C12:0ACP) + H2O -> Acyl carrier protein + Dodecanoate (n-C12:0) + H+ in the cytosol. Fatty-acyl-ACP hydrolase (EC 3.1.2.21), encoded by WP_027124857.1.
- Acyl carrier protein + ATP + Decanoate (n-C10:0) -> AMP + Decanoyl-ACP (n-C10:0ACP) + Diphosphate in the cytosol. Acyl-[acyl-carrier-protein] synthetase  (n-C10:0) (EC 6.2.1.20), no gene assigned.
- Decanoyl-ACP (n-C10:0ACP) + H2O -> Acyl carrier protein + Decanoate (n-C10:0) + H+ in the cytosol. Fatty-acyl-ACP hydrolase (EC 3.1.2.21), encoded by WP_027124857.1.
- H2O + Cis-hexadec-9-enoyl-[acyl-carrier protein] (n-C16:1) -> Acyl carrier protein + H+ + Hexadecenoate (n-C16:1) in the cytosol. Fatty-acyl-ACP hydrolase (EC 3.1.2.14), encoded by WP_027124857.1.
- H+ + Nicotinamide adenine dinucleotide phosphate - reduced + Trans-3-cis-9-palmitoleoyl-[acyl-carrier protein] -> Cis-hexadec-9-enoyl-[acyl-carrier protein] (n-C16:1) + Nicotinamide adenine dinucleotide phosphate in the cytosol. Enoyl-[acyl-carrier-protein] reductase (NADPH) (n-C16:1) (EC 1.3.1.10), encoded by WP_027126700.1.
- H2O + Cis-tetradec-7-enoyl-[acyl-carrier protein] (n-C14:1) -> Acyl carrier protein + H+ + Tetradecenoate (n-C14:1) in the cytosol. Fatty-acyl-ACP hydrolase (EC 3.1.2.14), encoded by WP_027124857.1.
- H2O + Palmitoyl-ACP (n-C16:0ACP) -> Acyl carrier protein + H+ + Hexadecanoate (n-C16:0) in the cytosol. Fatty-acyl-ACP hydrolase (EC 3.1.2.14), encoded by WP_027124857.1.
- H+ + Nicotinamide adenine dinucleotide phosphate - reduced + Trans-Hexadec-2-enoyl-[acyl-carrier protein] -> Nicotinamide adenine dinucleotide phosphate + Palmitoyl-ACP (n-C16:0ACP) in the cytosol. Enoyl-[acyl-carrier-protein] reductase (NADPH) (n-C16:0) (EC 1.3.1.10), encoded by WP_027126700.1.
- H2O + Myristoyl-ACP (n-C14:0ACP) -> Acyl carrier protein + H+ + Tetradecanoate (n-C14:0) in the cytosol. Fatty-acyl-ACP hydrolase (EC 3.1.2.14), encoded by WP_027124857.1.
- H+ + Nicotinamide adenine dinucleotide phosphate - reduced + Trans-Tetradec-2-enoyl-[acyl-carrier protein] -> Myristoyl-ACP (n-C14:0ACP) + Nicotinamide adenine dinucleotide phosphate in the cytosol. Enoyl-[acyl-carrier-protein] reductase (NADPH) (n-C14:0) (EC 2.3.1.86), encoded by WP_027126700.1.
- H+ + Nicotinamide adenine dinucleotide phosphate - reduced + Trans-Dodec-2-enoyl-[acyl-carrier protein] -> Dodecanoyl-ACP (n-C12:0ACP) + Nicotinamide adenine dinucleotide phosphate in the cytosol. Enoyl-[acyl-carrier-protein] reductase (NADPH) (n-C12:0) (EC 2.3.1.86), encoded by WP_027126700.1.
- H+ + Nicotinamide adenine dinucleotide phosphate - reduced + Trans-Dec-2-enoyl-[acyl-carrier protein] -> Decanoyl-ACP (n-C10:0ACP) + Nicotinamide adenine dinucleotide phosphate in the cytosol. Enoyl-[acyl-carrier-protein] reductase (NADPH) (n-C10:0) (EC 2.3.1.86), encoded by WP_027126700.1.
- Trans-Dec-2-enoyl-[acyl-carrier protein] <-> Cis-dec-3-enoyl-[acyl-carrier protein] (n-C10:1) in the cytosol. Trans-2-decenoyl-ACP isomerase, encoded by WP_051210031.1.
- Cis-dec-3-enoyl-[acyl-carrier protein] (n-C10:1) + H+ + Malonyl-[acyl-carrier protein] -> 3-oxo-cis-dodec-5-enoyl-[acyl-carrier protein] + Acyl carrier protein + CO2 in the cytosol. 3-oxoacyl-[acyl-carrier-protein] synthase (n-C12:1) (EC 2.3.1.41), encoded by WP_027125337.1 or WP_027127619.1 or WP_027127648.1 or WP_027127651.1 or WP_027127676.1.
- 3-oxo-cis-dodec-5-enoyl-[acyl-carrier protein] + H+ + Nicotinamide adenine dinucleotide phosphate - reduced -> (R)-3-hydroxy-cis-dodec-5-enoyl-[acyl-carrier protein] + Nicotinamide adenine dinucleotide phosphate in the cytosol. 3-oxoacyl-[acyl-carrier-protein] reductase (n-C12:1) (EC 1.1.1.100), encoded by WP_027126396.1 or WP_027126785.1 or WP_027127264.1 or WP_084647671.1.
- (R)-3-hydroxy-cis-dodec-5-enoyl-[acyl-carrier protein] -> H2O + Trans-3-cis-5-dodecenoyl-[acyl-carrier protein] in the cytosol. 3-hydroxyacyl-[acyl-carrier-protein] dehydratase (n-C12:1) (EC 4.2.1.61), encoded by WP_051210031.1.
- H+ + Nicotinamide adenine dinucleotide - reduced + Trans-3-cis-5-dodecenoyl-[acyl-carrier protein] -> Cis-dodec-5-enoyl-[acyl-carrier protein] (n-C12:1) + Nicotinamide adenine dinucleotide in the cytosol. Enoyl-[acyl-carrier-protein] reductase (NADH) (n-C12:1) (EC 1.3.1.9), encoded by WP_027125537.1 or WP_027126700.1.
- Cis-dodec-5-enoyl-[acyl-carrier protein] (n-C12:1) + H+ + Malonyl-[acyl-carrier protein] -> 3-oxo-cis-myristol-7-eoyl-[acyl-carrier protein] + Acyl carrier protein + CO2 in the cytosol. 3-oxoacyl-[acyl-carrier-protein] synthase (n-C14:1) (EC 2.3.1.41), encoded by WP_027125337.1 or WP_027127619.1 or WP_027127648.1 or WP_027127651.1 or WP_027127676.1.
- 3-oxo-cis-myristol-7-eoyl-[acyl-carrier protein] + H+ + Nicotinamide adenine dinucleotide phosphate - reduced -> (R)-3-hydroxy-cis-myristol-7-eoyl-[acyl-carrier protein] + Nicotinamide adenine dinucleotide phosphate in the cytosol. 3-oxoacyl-[acyl-carrier-protein] reductase (n-C14:1) (EC 1.1.1.100), encoded by WP_027126396.1 or WP_027126785.1 or WP_027127264.1 or WP_084647671.1.
- (R)-3-hydroxy-cis-myristol-7-eoyl-[acyl-carrier protein] -> H2O + Trans-3-cis-7-myristoleoyl-[acyl-carrier protein] in the cytosol. 3-hydroxyacyl-[acyl-carrier-protein] dehydratase (n-C14:1) (EC 4.2.1.61), encoded by WP_051210031.1.
- H+ + Nicotinamide adenine dinucleotide - reduced + Trans-3-cis-7-myristoleoyl-[acyl-carrier protein] -> Nicotinamide adenine dinucleotide + Cis-tetradec-7-enoyl-[acyl-carrier protein] (n-C14:1) in the cytosol. Enoyl-[acyl-carrier-protein] reductase (NADH) (n-C14:1) (EC 1.3.1.9), encoded by WP_027125537.1 or WP_027126700.1.
- H+ + Nicotinamide adenine dinucleotide phosphate - reduced + Trans-3-cis-7-myristoleoyl-[acyl-carrier protein] -> Nicotinamide adenine dinucleotide phosphate + Cis-tetradec-7-enoyl-[acyl-carrier protein] (n-C14:1) in the cytosol. Enoyl-[acyl-carrier-protein] reductase (NADPH) (n-C14:1) (EC 1.3.1.10), encoded by WP_027126700.1.
- H+ + Nicotinamide adenine dinucleotide phosphate - reduced + Trans-3-cis-5-dodecenoyl-[acyl-carrier protein] -> Cis-dodec-5-enoyl-[acyl-carrier protein] (n-C12:1) + Nicotinamide adenine dinucleotide phosphate in the cytosol. Enoyl-[acyl-carrier-protein] reductase (NADPH) (n-C12:1) (EC 1.3.1.10), encoded by WP_027126700.1.
- H2O + Octanoyl-ACP (n-C8:0ACP) -> Acyl carrier protein + H+ + Octanoate (n-C8:0) in the cytosol. Fatty-acyl-ACP hydrolase (EC 3.1.2.21), encoded by WP_027124857.1.
- H+ + Nicotinamide adenine dinucleotide phosphate - reduced + Trans-Oct-2-enoyl-[acyl-carrier protein] -> Nicotinamide adenine dinucleotide phosphate + Octanoyl-ACP (n-C8:0ACP) in the cytosol. Enoyl-[acyl-carrier-protein] reductase (NADPH) (n-C8:0) (EC 2.3.1.86), encoded by WP_027126700.1.
- H+ + Nicotinamide adenine dinucleotide phosphate - reduced + Trans-Hex-2-enoyl-[acyl-carrier protein] -> Hexanoyl-ACP (n-C6:0ACP) + Nicotinamide adenine dinucleotide phosphate in the cytosol. Enoyl-[acyl-carrier-protein] reductase (NADPH) (n-C6:0) (EC 2.3.1.86), encoded by WP_027126700.1.
- But-2-enoyl-[acyl-carrier protein] + H+ + Nicotinamide adenine dinucleotide phosphate - reduced -> Butyryl-ACP (n-C4:0ACP) + Nicotinamide adenine dinucleotide phosphate in the cytosol. Enoyl-[acyl-carrier-protein] reductase (NADPH) (n-C4:0) (EC 2.3.1.86), encoded by WP_027126700.1.
- 2 D-Alanine + ATP <-> ADP + D-Alanyl-D-alanine + H+ + Phosphate in the cytosol. D-alanine-D-alanine ligase (reversible) (EC 6.3.2.4), encoded by WP_027124709.1 or WP_027125380.1.
- D-Alanyl-D-alanine + ATP + UDP-N-acetylmuramoyl-L-alanyl-D-gamma-glutamyl-meso-2,6-diaminopimelate -> ADP + H+ + Phosphate + UDP-N-acetylmuramoyl-L-alanyl-D-glutamyl-meso-2,6-diaminopimeloyl-D-alanyl-D-alanine in the cytosol. UDP-N-acetylmuramoyl-L-alanyl-D-glutamyl-meso-2,6-diaminopimeloyl-D-alanyl-D-alanine synthetase (EC 6.3.2.10), encoded by WP_027127040.1.
- Undecaprenyl phosphate + UDP-N-acetylmuramoyl-L-alanyl-D-glutamyl-meso-2,6-diaminopimeloyl-D-alanyl-D-alanine -> Undecaprenyl-diphospho-N-acetylmuramoyl-L-alanyl-D-glutamyl-meso-2,6-diaminopimeloyl-D-alanyl-D-alanine + UMP in the cytosol. Phospho-N-acetylmuramoyl-pentapeptide-transferase (meso-2,6-diaminopimelate) (EC 2.7.8.13), encoded by WP_027127190.1.
- UDP-N-acetyl-D-glucosamine + Undecaprenyl-diphospho-N-acetylmuramoyl-L-alanyl-D-glutamyl-meso-2,6-diaminopimeloyl-D-alanyl-D-alanine -> H+ + Undecaprenyl-diphospho-N-acetylmuramoyl-(N-acetylglucosamine)-L-ala-D-glu-meso-2,6-diaminopimeloyl-D-ala-D-ala + UDP in the cytosol. UDP-N-acetylglucosamine-N-acetylmuramyl-(pentapeptide)pyrophosphoryl-undecaprenol N-acetylglucosamine transferase (EC 2.4.1.227), encoded by WP_035480005.1.
- Decanoyl-CoA (n-C10:0CoA) + H2O -> Coenzyme A + Decanoate (n-C10:0) + H+ in the cytosol. Fatty-acid-CoA thioesterase (decanoate) (EC 3.1.2.2), encoded by WP_027125994.1.
- Dodecanoyl-CoA (n-C12:0CoA) + H2O -> Coenzyme A + Dodecanoate (n-C12:0) + H+ in the cytosol. Fatty-acid-CoA thioesterase (dodecanoate) (EC 3.1.2.2), encoded by WP_027125994.1.
- H2O + Tetradecanoyl-CoA (n-C14:0CoA) -> Coenzyme A + H+ + Tetradecanoate (n-C14:0) in the cytosol. Fatty-acid-CoA thioesterase (tetradecanoate) (EC 3.1.2.2), encoded by WP_027124803.1 or WP_027125994.1.
- H2O + Palmitoyl-CoA (n-C16:0CoA) -> Coenzyme A + H+ + Hexadecanoate (n-C16:0) in the cytosol. Fatty-acid-CoA thioesterase (hexadecanoate) (EC 3.1.2.22), encoded by WP_027124803.1 or WP_027125994.1.
- H2O + Hexanoyl-CoA (n-C6:0CoA) -> Coenzyme A + H+ + Hexanoate (n-C6:0) in the cytosol. Fatty-acid-CoA thioesterase (hexanoate), encoded by WP_027125994.1.
- H2O + Octanoyl-CoA (n-C8:0CoA) -> Coenzyme A + H+ + Octanoate (n-C8:0) in the cytosol. Fatty-acid-CoA thioesterase (octanoate), encoded by WP_027125994.1.
- ATP [cytosol] + Coenzyme A [cytosol] + H+ [periplasm] + Tetradecenoate (n-C14:1) [periplasm] -> AMP [cytosol] + H+ [cytosol] + Diphosphate [cytosol] + Tetradecenoyl-CoA (n-C14:1CoA) [cytosol]. Fatty-acid-CoA ligase (tetradecenoate transport via vectoral Co-A coupling), no gene assigned.
- H2O + Tetradecenoyl-CoA (n-C14:1CoA) -> Coenzyme A + H+ + Tetradecenoate (n-C14:1) in the cytosol. Fatty-acid-CoA thioesterase (tetradecenoate), encoded by WP_027125994.1.
- ATP [cytosol] + Coenzyme A [cytosol] + H+ [periplasm] + Hexadecenoate (n-C16:1) [periplasm] -> AMP [cytosol] + H+ [cytosol] + Hexadecenoyl-CoA (n-C16:1CoA) [cytosol] + Diphosphate [cytosol]. Fatty-acid-CoA ligase (hexadecenoate transport via vectoral Co-A coupling), no gene assigned.
- H2O + Hexadecenoyl-CoA (n-C16:1CoA) -> Coenzyme A + H+ + Hexadecenoate (n-C16:1) in the cytosol. Fatty-acid-CoA thioesterase (hexadecenoate), encoded by WP_027124803.1 or WP_027125994.1.
- ATP [cytosol] + Coenzyme A [cytosol] + H+ [periplasm] + Octadecanoate (n-C18:0) [periplasm] -> AMP [cytosol] + H+ [cytosol] + Diphosphate [cytosol] + Stearoyl-CoA (n-C18:0CoA) [cytosol]. Fatty-acid-CoA ligase (octadecanoate transport via vectoral Co-A coupling), no gene assigned.
- H2O + Stearoyl-CoA (n-C18:0CoA) -> Coenzyme A + H+ + Octadecanoate (n-C18:0) in the cytosol. Fatty-acid-CoA thioesterase (octadecanoate) (EC 3.1.2.2), encoded by WP_027125994.1.
- ATP [cytosol] + Coenzyme A [cytosol] + H+ [periplasm] + Octadecenoate (n-C18:1) [periplasm] -> AMP [cytosol] + H+ [cytosol] + Octadecenoyl-CoA (n-C18:1CoA) [cytosol] + Diphosphate [cytosol]. Fatty-acid-CoA ligase (octadecenoate transport via vectoral Co-A coupling), no gene assigned.
- H2O + Octadecenoyl-CoA (n-C18:1CoA) -> Coenzyme A + H+ + Octadecenoate (n-C18:1) in the cytosol. Fatty-acid-CoA thioesterase (octadecenoate), encoded by WP_027125994.1.
- Acetyl-CoA + D-Glucosamine 1-phosphate -> N-Acetyl-D-glucosamine 1-phosphate + Coenzyme A + H+ in the cytosol. Glucosamine-1-phosphate N-acetyltransferase (EC 2.3.1.157), encoded by WP_027124788.1.
- N-Acetyl-D-glucosamine 1-phosphate + H+ + UTP -> Diphosphate + UDP-N-acetyl-D-glucosamine in the cytosol. UDP-N-acetylglucosamine diphosphorylase (EC 2.7.7.23), encoded by WP_027124788.1.
- Phosphoenolpyruvate + UDP-N-acetyl-D-glucosamine -> Phosphate + UDP-N-acetyl-3-O-(1-carboxyvinyl)-D-glucosamine in the cytosol. UDP-N-acetylglucosamine 1-carboxyvinyltransferase (EC 2.5.1.7), encoded by WP_027124918.1.
- H+ + Nicotinamide adenine dinucleotide phosphate - reduced + UDP-N-acetyl-3-O-(1-carboxyvinyl)-D-glucosamine -> Nicotinamide adenine dinucleotide phosphate + UDP-N-acetylmuramate in the cytosol. UDP-N-acetylenolpyruvoylglucosamine reductase (EC 1.3.1.98), encoded by WP_027124420.1.
- L-Alanine + ATP + UDP-N-acetylmuramate -> ADP + H+ + Phosphate + UDP-N-acetylmuramoyl-L-alanine in the cytosol. UDP-N-acetylmuramoyl-L-alanine synthetase (EC 6.3.2.8), encoded by WP_084647789.1.
- ATP + D-Glutamate + UDP-N-acetylmuramoyl-L-alanine -> ADP + H+ + Phosphate + UDP-N-acetylmuramoyl-L-alanyl-D-glutamate in the cytosol. UDP-N-acetylmuramoyl-L-alanyl-D-glutamate synthetase (EC 6.3.2.9), encoded by WP_027127192.1.
- Meso-2,6-Diaminoheptanedioate + ATP + UDP-N-acetylmuramoyl-L-alanyl-D-glutamate -> ADP + H+ + Phosphate + UDP-N-acetylmuramoyl-L-alanyl-D-gamma-glutamyl-meso-2,6-diaminopimelate in the cytosol. UDP-N-acetylmuramoyl-L-alanyl-D-glutamyl-meso-2,6-diaminopimelate synthetase (EC 6.3.2.13), encoded by WP_027127189.1.
- CTP + D-Glucose 1-phosphate + H+ <-> Diphosphate + CDP-glucose in the cytosol. Alpha-D-glucose cytidylyltransferase (EC 2.7.7.33), no gene assigned.
- CDP-glucose -> H2O + CDP-4-dehydro-6-deoxy-D-glucose in the cytosol. CDP glucose 4 6 dehydratase (EC 4.2.1.45), no gene assigned.
- H+ + Nicotinamide adenine dinucleotide - reduced + CDP-4-dehydro-6-deoxy-D-glucose -> H2O + Nicotinamide adenine dinucleotide + CDP-4-dehydro-3-6-dideoxy-D-glucose in the cytosol. CDP 4 dehydro 6 deoxyglucose reductase, no gene assigned.
- H+ + Nicotinamide adenine dinucleotide - reduced + CDP-4-dehydro-3-6-dideoxy-D-glucose -> Nicotinamide adenine dinucleotide + CDP-abequose in the cytosol. CDP abequose synthase, no gene assigned.
- DTTP + D-Glucose 1-phosphate + H+ -> DTDPglucose + Diphosphate in the cytosol. Glucose-1-phosphate thymidylyltransferase (EC 2.7.7.24), encoded by WP_027126245.1 or WP_027126473.1.
- DTDPglucose -> DTDP-4-dehydro-6-deoxy-D-glucose + H2O in the cytosol. DTDPglucose 4,6-dehydratase (EC 4.2.1.46), encoded by WP_027126246.1 or WP_027126474.1.
- DTDP-4-dehydro-6-deoxy-D-glucose -> DTDP-4-dehydro-6-deoxy-L-mannose in the cytosol. DTDP-4-dehydrorhamnose 3,5-epimerase (EC 5.1.3.13), encoded by WP_027126244.1.
- DTDP-4-dehydro-6-deoxy-L-mannose + H+ + Nicotinamide adenine dinucleotide phosphate - reduced -> DTDP-L-rhamnose + Nicotinamide adenine dinucleotide phosphate in the cytosol. DTDP-4-dehydrorhamnose reductase (EC 1.1.1.133), encoded by WP_027126243.1.
- D-Glucose 1-phosphate + H+ + UTP -> Diphosphate + UDPglucose in the cytosol. UTP-glucose-1-phosphate uridylyltransferase (irreversible) (EC 2.7.7.9), encoded by WP_027126205.1.
- H2O + 2 Nicotinamide adenine dinucleotide + UDPglucose -> 3 H+ + 2 Nicotinamide adenine dinucleotide - reduced + UDP-D-glucuronate in the cytosol. UDPglucose 6-dehydrogenase (EC 1.1.1.22), encoded by WP_027124304.1.
- D-Fructose 6-phosphate + L-Glutamine -> D-Glucosamine 6-phosphate + L-Glutamate in the cytosol. Glutamine-fructose-6-phosphate transaminase (EC 2.6.1.16), encoded by WP_027125619.1.
- D-Glucosamine 1-phosphate <-> D-Glucosamine 6-phosphate in the cytosol. Phosphoglucosamine mutase (EC 5.4.2.10), no gene assigned.
- D-Glutamate <-> L-Glutamate in the cytosol. Glutamate racemase (EC 5.1.1.3), encoded by WP_027125301.1 or WP_027125714.1.
- Acetyl-CoA + Undecaprenyl diphosphate galactose-rhamnose-mannose-abequose -> Coenzyme A + Undecaprenyl diphosphate galactose-rhamnose-mannose-abequose-acetyl in the cytosol. O-antigen Acetyl-Transferase, no gene assigned.
- H2O + Undecaprenyl diphosphate -> H+ + Phosphate + Undecaprenyl phosphate in the cytosol. Undecaprenyl-diphosphatase, encoded by WP_027127396.1.
- H2O + Undecaprenyl diphosphate -> H+ + Phosphate + Undecaprenyl phosphate in the extracellular space. Undecaprenyl-diphosphatase (periplasm), encoded by WP_027127396.1.
- GDP-D-mannose + H2O -> GMP + 2 H+ + D-Mannose 1-phosphate in the cytosol. GDP-mannose phyrophosphatase (EC 3.6.1.21), encoded by WP_027126889.1.
- GDP + H+ + D-Mannose 1-phosphate -> GDP-D-mannose + Phosphate in the cytosol. Mannose-1-phosphate guanylyltransferase (GDP) (EC 2.7.7.22), encoded by WP_027124314.1 or WP_027127056.1.